MapMan bin: Protein biosynthesis > cytosolic ribosome > large subunit (LSU) > LSU proteome component > RPL5 component
Species: Arabidopsis thaliana
Database: MapMan bin assignment (Mercator4 X4, Ensembl Plants 39)
Identifier: 17.1.1.1.3
Parent bin: Protein biosynthesis > cytosolic ribosome > large subunit (LSU) > LSU proteome component

Genes assigned to this bin (2):
- ATL5
- RPL5B (ribosomal protein L5 B)
